Glycerol degradation via glycerol kinase pathway in Caballeronia choica

Class: Polyol metabolism. Proteins placed by automatic annotation (unreviewed entries).

Sub-pathway: sn-glycerol 3-phosphate from glycerol
Step 1 of 1: glycerol kinase (EC 2.7.1.30). Genes: glpK (AWB68_01619, A0A158GYG1), glpK (AWB68_04599, A0A158K0K3)
  glycerol + ATP = sn-glycerol 3-phosphate + ADP + H(+) [RHEA:21644]
